# beta-Alanine metabolism - Megamonas funiformis
KEGG pathway mfun00410
Organism: Megamonas funiformis (Prokaryotes > Bacteria > other Bacillota > Megamonas)
Derived from the reference map by orthology, which does not show that the pathway is active here.
Class: Metabolism > Metabolism of other amino acids

## Reactions
beta-Alanine => Pantothenate. ATP + (R)-Pantoate + beta-Alanine <=> AMP + Diphosphate + Pantothenate (R02473, EC 6.3.2.1). Catalysed by pantoate--beta-alanine ligase: GXM21_09960.
L-Aspartate => beta-Alanine. L-Aspartate <=> beta-Alanine + CO2 (R00489, EC 4.1.1.11). Catalysed by aspartate 1-decarboxylase: GXM21_09955.
